Pathway: Terpenoid backbone biosynthesis - Pseudomonas oryziphila
KEGG pathway pory00900
Organism: Pseudomonas oryziphila (Prokaryotes > Bacteria > other Gammaproteobacteria > Pseudomonas)
Projected from a reference pathway through KEGG orthologs, so not all of it need apply to this organism.
Class: Metabolism > Metabolism of terpenoids and polyketides

Terpenoids, also known as isoprenoids, are a large class of natural products consisting of isoprene (C5) units. There are two biosynthetic pathways, the mevalonate pathway and the non-mevalonate pathway or the MEP/DOXP pathway, for the terpenoid building blocks: isopentenyl diphosphate (IPP) and dimethylallyl diphosphate (DMAPP). The action of prenyltransferases then generates higher-order building blocks: geranyl diphosphate (GPP), farsenyl diphosphate (FPP), and geranylgeranyl diphosphate (GGPP), which are the precursors of monoterpenoids (C10), sesquiterpenoids (C15), and diterpenoids (C20), respectively. Condensation of these building blocks gives rise to the precursors of sterols (C30) and carotenoids (C40). The MEP/DOXP pathway is absent in higher animals and fungi, but in green plants the MEP/DOXP and mevalonate pathways co-exist in separate cellular compartments. The MEP/DOXP pathway, operating in the plastids, is responsible for the formation of essential oil monoterpenes and linalyl acetate, some sesquiterpenes, diterpenes, and carotenoids and phytol. The mevalonate pathway, operating in the cytosol, gives rise to triterpenes, sterols, and most sesquiterpenes.

C5 isoprenoid biosynthesis, non-mevalonate pathway (module M00096, partly present)
(1) D-Glyceraldehyde 3-phosphate + Pyruvate <=> 1-Deoxy-D-xylulose 5-phosphate. Pyruvate + D-Glyceraldehyde 3-phosphate <=> 1-Deoxy-D-xylulose 5-phosphate + CO2 (R05636, EC 2.2.1.7). Catalysed by 1-deoxy-D-xylulose-5-phosphate synthase: EJA05_03120.
(2) 1-Deoxy-D-xylulose 5-phosphate => 2-C-Methyl-D-erythritol 4-phosphate. 2-C-Methyl-D-erythritol 4-phosphate + NADP+ <=> 1-Deoxy-D-xylulose 5-phosphate + NADPH + H+ (R05688, EC 1.1.1.267). Catalysed by 1-deoxy-D-xylulose-5-phosphate reductoisomerase: EJA05_22015.
(3) 2-C-Methyl-D-erythritol 4-phosphate => 4-(Cytidine 5'-diphospho)-2-C-methyl-D-erythritol. 2-C-Methyl-D-erythritol 4-phosphate + CTP <=> 4-(Cytidine 5'-diphospho)-2-C-methyl-D-erythritol + Diphosphate (R05633, EC 2.7.7.60). Catalysed by 2-C-methyl-D-erythritol 4-phosphate cytidylyltransferase: EJA05_21935.
(4) 4-(Cytidine 5'-diphospho)-2-C-methyl-D-erythritol => 2-Phospho-4-(cytidine 5'-diphospho)-2-C-methyl-D-erythritol. 4-(Cytidine 5'-diphospho)-2-C-methyl-D-erythritol + ATP <=> 2-Phospho-4-(cytidine 5'-diphospho)-2-C-methyl-D-erythritol + ADP (R05634, EC 2.7.1.148). Catalysed by 4-diphosphocytidyl-2-C-methyl-D-erythritol kinase: EJA05_24145.
(5) 2-Phospho-4-(cytidine 5'-diphospho)-2-C-methyl-D-erythritol => 2-C-Methyl-D-erythritol 2,4-cyclodiphosphate. 2-Phospho-4-(cytidine 5'-diphospho)-2-C-methyl-D-erythritol <=> 2-C-Methyl-D-erythritol 2,4-cyclodiphosphate + CMP (R05637, EC 4.6.1.12). Catalysed by 2-C-methyl-D-erythritol 2,4-cyclodiphosphate synthase: EJA05_21915.
(6) 2-C-Methyl-D-erythritol 2,4-cyclodiphosphate => 1-Hydroxy-2-methyl-2-butenyl 4-diphosphate. 2-C-Methyl-D-erythritol 2,4-cyclodiphosphate + 2 Reduced ferredoxin <=> 1-Hydroxy-2-methyl-2-butenyl 4-diphosphate + H2O + 2 Oxidized ferredoxin (R08689, EC 1.17.7.1). Catalysed by (E)-4-hydroxy-3-methylbut-2-enyl-diphosphate synthase: EJA05_23130. Alternatively: 1-Hydroxy-2-methyl-2-butenyl 4-diphosphate + H2O + Oxidized flavodoxin <=> 2-C-Methyl-D-erythritol 2,4-cyclodiphosphate + Reduced flavodoxin (R10859, EC 1.17.7.3). Catalysed by (E)-4-hydroxy-3-methylbut-2-enyl-diphosphate synthase: EJA05_23130.
(7) 1-Hydroxy-2-methyl-2-butenyl 4-diphosphate => Isopentenyl diphosphate. 1-Hydroxy-2-methyl-2-butenyl 4-diphosphate + 2 Reduced ferredoxin + 2 H+ <=> Isopentenyl diphosphate + 2 Oxidized ferredoxin + H2O (R05884, EC 1.17.7.4). Catalysed by 4-hydroxy-3-methylbut-2-en-1-yl diphosphate reductase: EJA05_04195.
(8) Isopentenyl diphosphate <=> Dimethylallyl diphosphate. Reaction R01123. No gene is listed for this step.

C10-C20 isoprenoid biosynthesis, bacteria (module M00364, partly present)
(1) Dimethylallyl diphosphate + Isopentenyl diphosphate => Geranyl diphosphate. Dimethylallyl diphosphate + Isopentenyl diphosphate <=> Diphosphate + Geranyl diphosphate (R01658, EC 2.5.1.1). Catalysed by geranylgeranyl diphosphate synthase, type II: EJA05_03125.
(2) Geranyl diphosphate + Isopentenyl diphosphate => trans,trans-Farnesyl diphosphate. Geranyl diphosphate + Isopentenyl diphosphate <=> Diphosphate + trans,trans-Farnesyl diphosphate (R02003, EC 2.5.1.10). Catalysed by geranylgeranyl diphosphate synthase, type II: EJA05_03125.
(3) trans,trans-Farnesyl diphosphate + Isopentenyl diphosphate => Geranylgeranyl diphosphate. trans,trans-Farnesyl diphosphate + Isopentenyl diphosphate <=> Diphosphate + Geranylgeranyl diphosphate (R02061, EC 2.5.1.29). Catalysed by geranylgeranyl diphosphate synthase, type II: EJA05_03125.

Further reactions
  Acetyl-CoA <=> Acetoacetyl-CoA. 2 Acetyl-CoA <=> CoA + Acetoacetyl-CoA (R00238, EC 2.3.1.9). Catalysed by acetyl-CoA C-acetyltransferase: EJA05_19080, EJA05_24840, EJA05_04460, EJA05_12405.
  trans-Anhydromevalonate 5-phosphate => Isopentenyl phosphate. trans-Anhydromevalonate 5-phosphate <=> Isopentenyl phosphate + CO2 (R12895, EC 4.1.1.126). Catalysed by flavin prenyltransferase: EJA05_03230.
  1-Hydroxy-2-methyl-2-butenyl 4-diphosphate => Dimethylallyl diphosphate. Dimethylallyl diphosphate + 2 Oxidized ferredoxin + H2O <=> 1-Hydroxy-2-methyl-2-butenyl 4-diphosphate + 2 Reduced ferredoxin + 2 H+ (R08210, EC 1.17.7.4). Catalysed by 4-hydroxy-3-methylbut-2-en-1-yl diphosphate reductase: EJA05_04195.
  trans,trans-Farnesyl diphosphate => di-trans,poly-cis-Undecaprenyl diphosphate. trans,trans-Farnesyl diphosphate + 8 Isopentenyl diphosphate <=> di-trans,poly-cis-Undecaprenyl diphosphate + 8 Diphosphate (R06447, EC 2.5.1.31). Catalysed by undecaprenyl diphosphate synthase: uppS (EJA05_22025).
  trans,trans-Farnesyl diphosphate => all-trans-Octaprenyl diphosphate. trans,trans-Farnesyl diphosphate + 5 Isopentenyl diphosphate <=> all-trans-Octaprenyl diphosphate + 5 Diphosphate (R09248, EC 2.5.1.90). Catalysed by octaprenyl-diphosphate synthase: EJA05_24355.
